A KEGG organism pathway
Organism: Podarcis raffonei (Aeolian wall lizard) (Eukaryotes > Animals > Reptiles > Squamata)
Derived from the reference map by orthology, which does not show that the pathway is active here.

Interactions and regulation (reference wiring, genes placed by orthology)
ATM phosphorylates BRCA1.
BRCA1 binds BRIP1, BARD1, RBBP8, PALB2 and ABRAXAS1.
BRCA1 is linked to BRCA2 and SEM1/128402443 [SHFM1] (relation type not given).
RBBP8 binds MRE11.
BRIP1 binds TOPBP1.
BRCA2 binds SEM1/128402443 [SHFM1].
PALB2 binds BRCA2.
RAD50 binds MRE11 and RBBP8.
RAD50 is linked to NBN (relation type not given).
BABAM1 binds BABAM2, BRCC3/128421776 [BRCC3] and ABRAXAS1.
BABAM1 is linked to UIMC1 (relation type not given).
SYCP3 inhibits BRCA2.

Genes
PNPT1 (128411364): polyribonucleotide nucleotidyltransferase [K00962; EC 2.7.7.8]
CDK1 (128413874): cyclin-dependent kinase 1 [K02087; EC 2.7.11.22, 2.7.11.23]
CDK2 (128407198): cyclin-dependent kinase 2 [K02206; EC 2.7.11.22]
MCM5 (128422131): DNA replication licensing factor MCM5 [K02209; EC 5.6.2.3]
MCM7 (128416752): DNA replication licensing factor MCM7 [K02210; EC 5.6.2.3]
MCM4 (128417495): DNA replication licensing factor MCM4 [K02212; EC 5.6.2.3]
CHEK1 (128402660): serine\/threonine-protein kinase Chk1 isoform X1 [K02216; EC 2.7.11.1]
POLD1 (128400515): DNA polymerase delta subunit 1 [K02327; EC 2.7.7.7]
POLD2 (128402405): DNA polymerase delta subunit 2 [K02328]
MCM2 (128408373): DNA replication licensing factor MCM2 [K02540; EC 5.6.2.3]
MCM3 (128409886): DNA replication licensing factor MCM3 [K02541; EC 5.6.2.3]
MCM6 (128422087): DNA replication licensing factor MCM6 [K02542; EC 5.6.2.3]
RAD1 (128423488): cell cycle checkpoint protein [K02830; EC 3.1.11.2]
SSBP1 (128422324): single-strand DNA-binding protein [K03111]
TOP3A (128401317): DNA topoisomerase III [K03165; EC 5.6.2.1]
TOP3B (128404019): DNA topoisomerase III [K03165; EC 5.6.2.1]
POLD3 (128412222): DNA polymerase delta subunit 3 [K03504]
POLD4 (128419240): DNA polymerase delta subunit 4 [K03505]
TP53 (128399324): tumor protein p53 [K04451]
RAD51 (128410857): DNA repair protein RAD51 [K04482]
ATM (128412620): serine-protein kinase ATM isoform X1 [K04728; EC 2.7.11.1]
ATR (128414615): serine\/threonine-protein kinase ATR isoform X1 [K06640; EC 2.7.11.1]
CHEK2 (128403965): serine\/threonine-protein kinase Chk2 isoform X1 [K06641; EC 2.7.11.1]
RAD17 (128423733): cell cycle checkpoint protein [K06662]
RPA1 (128402447): replication factor A1 [K07466]
MLH1 (128424319): DNA mismatch repair protein MLH1 [K08734]
MSH6 (128411332): DNA mismatch repair protein MSH6 [K08737]
BRCA2 (128412724): breast cancer 2 susceptibility protein [K08775]
MUS81 (128404482): crossover junction endonuclease MUS81 [K08991; EC 3.1.22.-]
UBE2N (128422409): ubiquitin-conjugating enzyme E2 N [K10580; EC 2.3.2.23]
HERC2 (128411740): E3 ubiquitin-protein ligase HERC2 [K10595; EC 2.3.2.26]
BRCA1 (128399995): breast cancer type 1 susceptibility protein [K10605; EC 2.3.2.27]
RAD18 (128408425): E3 ubiquitin-protein ligase RAD18 [K10627; EC 2.3.2.27]
RNF8 (128410995): E3 ubiquitin-protein ligase RNF8 [K10667; EC 2.3.2.27]
BARD1 (128401426): BRCA1-associated RING domain protein 1 [K10683]
UBE2V1 (128416456): ubiquitin-conjugating enzyme E2 variant [K10704]
UBE2V2 (128417493): ubiquitin-conjugating enzyme E2 variant [K10704]
TOPBP1 (128424063): topoisomerase (DNA) II binding protein 1 [K10728]
RECQL4 (128416976): ATP-dependent DNA helicase Q4 [K10730; EC 5.6.2.4]
RPA2 (128418614): replication factor A2 [K10739]
RPA3 (128398560): replication factor A3 [K10740]
DNA2 (128413911): DNA replication ATP-dependent helicase/nuclease Dna2 [K10742; EC 5.6.2.3, 3.1.-.-]
EXO1 (128410866): exonuclease 1 [K10746; EC 3.1.-.-]
LIG1 (128401036): DNA ligase 1 [K10747; EC 6.5.1.1, 6.5.1.6, 6.5.1.7]
MRE11 (128412551): double-strand break repair protein MRE11 [K10865]
RAD50 (128407852): DNA repair protein RAD50 [K10866; EC 3.6.-.-]
NBN (128417267): nibrin [K10867]
RAD51B (128412298): RAD51-like protein 1 [K10869]
RAD51C (128403245): RAD51-like protein 2 [K10870]
RAD51D (128402968): RAD51-like protein 3 [K10871]
RAD52 (128422739): DNA repair and recombination protein RAD52 [K10873]
RAD54L (128415819): DNA repair and recombination protein RAD54 and RAD54-like protein [K10875; EC 5.6.2.-]
RAD54B (128417239): DNA repair and recombination protein RAD54B [K10877; EC 5.6.2.-]
XRCC2 (128423833): DNA-repair protein XRCC2 [K10879]
XRCC3 (128401811): DNA-repair protein XRCC3 [K10880]
128402443: 26 proteasome complex subunit DSS1 [K10881]
SEM1 (128424182): 26 proteasome complex subunit DSS1 [K10881]
FANCM (128410174): fanconi anemia group M protein [K10896]
PALB2 (128401338): partner and localizer of BRCA2 [K10897]
WRN (128404655): werner syndrome ATP-dependent helicase [K10900; EC 5.6.2.4]
BLM (128401576): bloom syndrome protein [K10901; EC 5.6.2.4]
RECQL5 (128407493): ATP-dependent DNA helicase Q5 [K10902; EC 5.6.2.4]
HUS1 (128399845): HUS1 checkpoint protein [K10903]
ATRIP (128408223): ATR interacting protein [K10905]
RMI1 (128423563): RecQ-mediated genome instability protein 1 [K10990]
RAD9A (128419263): cell cycle checkpoint control protein RAD9A [K10994; EC 3.1.11.2]
128399297: histone H2A type 1-E [K11251]
128399624: histone H2A type 2-C-like [K11251]
128399625: histone H2A.J [K11251]
128399633: histone H2A-IV [K11251]
128400577: histone H2A-beta, sperm-like [K11251]
128401664: histone H2A.Z-like [K11251]
128402743: histone H2A-beta, sperm [K11251]
128404170: histone H2A type 2-C-like [K11251]
128404178: histone H2A type 2-C-like [K11251]
128404185: histone H2A type 2-B [K11251]
128404349: histone H2A.Z-like [K11251]
128407101: histone H2A type 2-C [K11251]
128407890: core histone macro-H2A.1 isoform X1 [K11251]
128408354: histone H2A type 2-B-like [K11251]
128408955: histone H2A-like [K11251]
128408956: histone H2A-like [K11251]
128408958: histone H2A-like [K11251]
128411786: histone H2A, sperm-like [K11251]
128411787: histone H2A, sperm-like [K11251]
128413933: core histone macro-H2A.2 [K11251]
128420131: histone H2A.V isoform X1 [K11251]
128421323: histone H2A.Z [K11251]
128421869: histone H2A-beta, sperm-like [K11251]
PDS5B (128412728): sister chromatid cohesion protein PDS5 [K11267]
PDS5A (128420485): sister chromatid cohesion protein PDS5 [K11267]
128399534: histone H1.4-like [K11275]
128400564: histone H1-like [K11275]
128400567: histone H1.3-like [K11275]
128408953: histone H1-like [K11275]
BRCC3 (128406890): lys-63-specific deubiquitinase BRCC36 [K11864; EC 3.4.19.-]
128421776: lys-63-specific deubiquitinase BRCC36-like [K11864; EC 3.4.19.-]
BABAM2 (128411022): BRCA1-A complex subunit BRE [K12173]
SLX1A (128400911): structure-specific endonuclease subunit SLX1 [K15078; EC 3.6.1.-]
PIF1 (128415913): ATP-dependent DNA helicase PIF1 [K15255; EC 5.6.2.3]
GEN1 (128410137): holliday junction resolvase GEN1/YEN1 [K15338; EC 3.1.-.-]
BRIP1 (128403064): fanconi anemia group J protein [K15362; EC 5.6.2.3]
RMI2 (128407328): RecQ-mediated genome instability protein 2 [K15365]
PIAS4 (128405839): E3 SUMO-protein ligase PIAS4 [K16065; EC 2.3.2.27]
SYCP3 (128422216): synaptonemal complex protein 3 [K19528]
RBBP8 (128417557): DNA endonuclease RBBP8 [K20773; EC 3.1.-.-]
ABRAXAS1 (128421423): BRCA1-A complex subunit Abraxas [K20774]
UIMC1 (128408055): BRCA1-A complex subunit RAP80 [K20775]
BABAM1 (128405662): BRISC and BRCA1-A complex member 1 [K20776]
RNF168 (128414498): E3 ubiquitin-protein ligase RNF168 [K20779; EC 2.3.2.31]
TP53BP1 (128401685): tumor suppressor p53-binding protein 1 [K20915]
NSMCE2 (128417088): E3 SUMO-protein ligase NSE2 [K22756; EC 2.3.2.-]
FIGNL1 (128424214): fidgetin-like protein 1 [K22766; EC 5.6.2.-]
SMC5 (128423522): structural maintenance of chromosomes protein 5 [K22803]
SMC6 (128410135): structural maintenance of chromosomes protein 6 [K22804]
SPIDR (128417498): DNA repair-scaffolding protein [K22806]
NSMCE1 (128401588): non-structural maintenance of chromosomes element 1 [K22817; EC 2.3.2.27]
128405148: non-structural maintenance of chromosomes element 3 [K22823]
NSMCE4A (128414169): non-structural maintenance of chromosomes element 4 [K22825]
ZSWIM7 (128403051): zinc finger SWIM domain-containing protein 7 [K25770]

Name of this pathway: Homologous recombination - Podarcis raffonei (Aeolian wall lizard)
KEGG pathway praf03440
Class: Genetic Information Processing > Replication and repair
